A KEGG organism pathway
Organism: Vagococcus xieshaowenii (Prokaryotes > Bacteria > Bacilli > Vagococcus)
Genes are placed on KEGG's reference pathway by orthology. The organism may not use every step.
Only part of this genome's gene assignments is listed here.

Reaction sequence 1 (genes listed for only part of it):
1) 5-Phospho-alpha-D-ribose 1-diphosphate + L-Glutamine => 5-Phosphoribosylamine. Reaction R01072.
2) 5-Phosphoribosylamine => 5'-Phosphoribosylglycinamide. ATP + 5-Phosphoribosylamine + Glycine <=> ADP + Orthophosphate + 5'-Phosphoribosylglycinamide (R04144, EC 6.3.4.13). Catalysed by phosphoribosylamine---glycine ligase: purD (E4Z98_05510).
3) 5'-Phosphoribosylglycinamide => 5'-Phosphoribosyl-N-formylglycinamide. 10-Formyltetrahydrofolate + 5'-Phosphoribosylglycinamide <=> Tetrahydrofolate + 5'-Phosphoribosyl-N-formylglycinamide (R04325, EC 2.1.2.2). Catalysed by phosphoribosylglycinamide formyltransferase 1: purN (E4Z98_05520).
4) 5'-Phosphoribosyl-N-formylglycinamide => 2-(Formamido)-N1-(5'-phosphoribosyl)acetamidine. ATP + 5'-Phosphoribosyl-N-formylglycinamide + L-Glutamine + H2O <=> ADP + Orthophosphate + 2-(Formamido)-N1-(5'-phosphoribosyl)acetamidine + L-Glutamate (R04463, EC 6.3.5.3). Catalysed by phosphoribosylformylglycinamidine synthase subunit PurS: purS (E4Z98_05545); phosphoribosylformylglycinamidine synthase subunit PurQ / glutaminase: purQ (E4Z98_05540); phosphoribosylformylglycinamidine synthase subunit PurL: purL (E4Z98_05535).
5) 2-(Formamido)-N1-(5'-phosphoribosyl)acetamidine => Aminoimidazole ribotide. Reaction R04208.
6) Aminoimidazole ribotide => 5-Carboxyamino-1-(5-phospho-D-ribosyl)imidazole. Reaction R07404.
7) 5-Carboxyamino-1-(5-phospho-D-ribosyl)imidazole <=> 1-(5-Phospho-D-ribosyl)-5-amino-4-imidazolecarboxylate (R07405, EC 5.4.99.18). Catalysed by 5-(carboxyamino)imidazole ribonucleotide mutase: purE (E4Z98_05565).
8) 1-(5-Phospho-D-ribosyl)-5-amino-4-imidazolecarboxylate <=> 1-(5'-Phosphoribosyl)-5-amino-4-(N-succinocarboxamide)-imidazole. ATP + 1-(5-Phospho-D-ribosyl)-5-amino-4-imidazolecarboxylate + L-Aspartate <=> ADP + Orthophosphate + 1-(5'-Phosphoribosyl)-5-amino-4-(N-succinocarboxamide)-imidazole (R04591, EC 6.3.2.6). Catalysed by phosphoribosylaminoimidazole-succinocarboxamide synthase: E4Z98_05550.
9) 1-(5'-Phosphoribosyl)-5-amino-4-(N-succinocarboxamide)-imidazole <=> 1-(5'-Phosphoribosyl)-5-amino-4-imidazolecarboxamide. Reaction R04559.
10) 1-(5'-Phosphoribosyl)-5-amino-4-imidazolecarboxamide => 1-(5'-Phosphoribosyl)-5-formamido-4-imidazolecarboxamide. 10-Formyltetrahydrofolate + 1-(5'-Phosphoribosyl)-5-amino-4-imidazolecarboxamide <=> Tetrahydrofolate + 1-(5'-Phosphoribosyl)-5-formamido-4-imidazolecarboxamide (R04560, EC 2.1.2.3). Catalysed by phosphoribosylaminoimidazolecarboxamide formyltransferase / IMP cyclohydrolase: purH (E4Z98_05515).
11) 1-(5'-Phosphoribosyl)-5-formamido-4-imidazolecarboxamide <=> IMP. IMP + H2O <=> 1-(5'-Phosphoribosyl)-5-formamido-4-imidazolecarboxamide (R01127, EC 3.5.4.10). Catalysed by phosphoribosylaminoimidazolecarboxamide formyltransferase / IMP cyclohydrolase: purH.

Reaction sequence 2:
1) ADP => dADP. dADP + Thioredoxin disulfide + H2O <=> Thioredoxin + ADP (R02017, EC 1.17.4.1). Catalysed by ribonucleoside-diphosphate reductase alpha chain: nrdE (E4Z98_07180); ribonucleoside-diphosphate reductase beta chain: nrdF (E4Z98_07185).
2) dADP <=> dATP. ATP + dADP <=> ADP + dATP (R01137, EC 2.7.4.6). Catalysed by nucleoside-diphosphate kinase: E4Z98_03675.
3) New starting compound: GDP => dGDP. dGDP + Thioredoxin disulfide + H2O <=> GDP + Thioredoxin (R02019, EC 1.17.4.1). Catalysed by ribonucleoside-diphosphate reductase alpha chain: nrdE; ribonucleoside-diphosphate reductase beta chain: nrdF.
4) dGDP <=> dGTP. ATP + dGDP <=> ADP + dGTP (R01857, EC 2.7.4.6). Catalysed by nucleoside-diphosphate kinase: E4Z98_03675.
5) New starting compound: CDP => dCDP. dCDP + Thioredoxin disulfide + H2O <=> Thioredoxin + CDP (R02024, EC 1.17.4.1). Catalysed by ribonucleoside-diphosphate reductase alpha chain: nrdE; ribonucleoside-diphosphate reductase beta chain: nrdF.
6) dCDP => dCTP. ATP + dCDP <=> ADP + dCTP (R02326, EC 2.7.4.6). Catalysed by nucleoside-diphosphate kinase: E4Z98_03675.
7) New starting compound: UDP => dUDP. dUDP + Thioredoxin disulfide + H2O <=> Thioredoxin + UDP (R02018, EC 1.17.4.1). Catalysed by ribonucleoside-diphosphate reductase alpha chain: nrdE; ribonucleoside-diphosphate reductase beta chain: nrdF.
8) dUDP => dUTP. ATP + dUDP <=> ADP + dUTP (R02331, EC 2.7.4.6). Catalysed by nucleoside-diphosphate kinase: E4Z98_03675.

Reaction sequence 3 (genes listed for only part of it):
1) IMP => Xanthosine 5'-phosphate. IMP + NAD+ + H2O <=> Xanthosine 5'-phosphate + NADH + H+ (R01130, EC 1.1.1.205). Catalysed by IMP dehydrogenase: guaB (E4Z98_00170).
2) Xanthosine 5'-phosphate => GMP. ATP + Xanthosine 5'-phosphate + Ammonia <=> AMP + Diphosphate + GMP (R01230, EC 6.3.5.2). Catalysed by GMP synthase (glutamine-hydrolysing): guaA (E4Z98_02075). Alternatively: ATP + Xanthosine 5'-phosphate + L-Glutamine + H2O <=> AMP + Diphosphate + GMP + L-Glutamate (R01231, EC 6.3.5.2). Catalysed by GMP synthase (glutamine-hydrolysing): guaA.
3) GMP <=> GDP. Reaction R00332.
4) GDP <=> GTP. ATP + GDP <=> ADP + GTP (R00330, EC 2.7.4.6). Catalysed by nucleoside-diphosphate kinase: E4Z98_03675.

Reaction sequence 4 (genes listed for only part of it):
1) GMP => Guanosine. Reaction R01227.
2) Guanosine <=> Guanine. Guanosine + Orthophosphate <=> Guanine + alpha-D-Ribose 1-phosphate (R02147, EC 2.4.2.1). Catalysed by purine-nucleoside phosphorylase: deoD (E4Z98_09450).
3) Guanine => Xanthine. Guanine + H2O <=> Xanthine + Ammonia (R01676, EC 3.5.4.3). Catalysed by guanine deaminase: guaD (E4Z98_00635).
4) Xanthine => Urate. Reaction R02103 or R02107.

Further reactions:
Adenosine => Inosine. Adenosine + H2O <=> Inosine + Ammonia (R01560, EC 3.5.4.4). Catalysed by adenosine deaminase: add (E4Z98_02855).
Inosine <=> Hypoxanthine. Inosine + Orthophosphate <=> Hypoxanthine + alpha-D-Ribose 1-phosphate (R01863, EC 2.4.2.1). Catalysed by purine-nucleoside phosphorylase: deoD.
ADP <=> ATP. ATP + NDP <=> ADP + Nucleoside triphosphate (R00331, EC 2.7.4.6). Catalysed by nucleoside-diphosphate kinase: E4Z98_03675.
Adenine => Hypoxanthine. Adenine + H2O <=> Hypoxanthine + Ammonia (R01244, EC 3.5.4.2). Catalysed by adenine deaminase: add (E4Z98_00890).
Hypoxanthine => IMP. IMP + Diphosphate <=> Hypoxanthine + 5-Phospho-alpha-D-ribose 1-diphosphate (R01132, EC 2.4.2.8). Catalysed by hypoxanthine phosphoribosyltransferase: hpt (E4Z98_01170).
Adenine <=> Deoxyadenosine. Deoxyadenosine + Orthophosphate <=> Adenine + 2-Deoxy-D-ribose 1-phosphate (R02557, EC 2.4.2.1). Catalysed by purine-nucleoside phosphorylase: deoD.
Deoxyadenosine => Deoxyinosine. Deoxyadenosine + H2O <=> Deoxyinosine + Ammonia (R02556, EC 3.5.4.4). Catalysed by adenosine deaminase: add.
Deoxyinosine <=> Hypoxanthine. Deoxyinosine + Orthophosphate <=> Hypoxanthine + 2-Deoxy-D-ribose 1-phosphate (R02748, EC 2.4.2.1). Catalysed by purine-nucleoside phosphorylase: deoD.
Adenosine <=> Adenine. Adenosine + Orthophosphate <=> Adenine + alpha-D-Ribose 1-phosphate (R01561, EC 2.4.2.1). Catalysed by purine-nucleoside phosphorylase: deoD.
Xanthine => Xanthosine 5'-phosphate. Xanthosine 5'-phosphate + Diphosphate <=> Xanthine + 5-Phospho-alpha-D-ribose 1-diphosphate (R02142, EC 2.4.2.22, 2.4.2.8). Catalysed by hypoxanthine phosphoribosyltransferase: hpt; xanthine phosphoribosyltransferase: E4Z98_07380.
Xanthosine <=> Xanthine. Xanthosine + Orthophosphate <=> Xanthine + alpha-D-Ribose 1-phosphate (R02297, EC 2.4.2.1). Catalysed by purine-nucleoside phosphorylase: deoD.
Carbamoyl phosphate => HCO3- + Ammonia. ATP + Ammonia + HCO3- <=> ADP + Carbamoyl phosphate + H2O (R00150, EC 2.7.2.2). Catalysed by carbamate kinase: arcC (E4Z98_02200).
ATP => dATP. ATP + Formate <=> dATP + CO2 + H2O (R11634, EC 1.1.98.6). Catalysed by ribonucleoside-triphosphate reductase (formate): nrdD (E4Z98_07240).
GMP => IMP. IMP + Ammonia + NADP+ <=> GMP + NADPH + H+ (R01134, EC 1.7.1.7). Catalysed by GMP reductase: guaC (E4Z98_02975).
Guanine => GMP. GMP + Diphosphate <=> Guanine + 5-Phospho-alpha-D-ribose 1-diphosphate (R01229, EC 2.4.2.22, 2.4.2.8). Catalysed by hypoxanthine phosphoribosyltransferase: hpt; xanthine phosphoribosyltransferase: E4Z98_07380.
dZDP => dZTP. dZDP + ATP <=> dZTP + ADP (R12853, EC 2.7.4.6). Catalysed by nucleoside-diphosphate kinase: E4Z98_03675.
Deoxyguanosine <=> Guanine. Deoxyguanosine + Orthophosphate <=> Guanine + 2-Deoxy-D-ribose 1-phosphate (R01969, EC 2.4.2.1). Catalysed by purine-nucleoside phosphorylase: deoD.
GTP => Guanosine 3'-diphosphate 5'-triphosphate. ATP + GTP <=> AMP + Guanosine 3'-diphosphate 5'-triphosphate (R00429, EC 2.7.6.5). Catalysed by GTP diphosphokinase / guanosine-3',5'-bis(diphosphate) 3'-diphosphatase: E4Z98_07755.
Guanosine 3',5'-bis(diphosphate) <=> GDP. Guanosine 3',5'-bis(diphosphate) + H2O <=> GDP + Diphosphate (R00336, EC 3.1.7.2). Catalysed by GTP diphosphokinase / guanosine-3',5'-bis(diphosphate) 3'-diphosphatase: E4Z98_07755.
GTP => dGTP. GTP + Formate <=> dGTP + CO2 + H2O (R11633, EC 1.1.98.6). Catalysed by ribonucleoside-triphosphate reductase (formate): nrdD.
IDP <=> ITP. ATP + IDP <=> ADP + ITP (R00722, EC 2.7.4.6). Catalysed by nucleoside-diphosphate kinase: E4Z98_03675.
ADP-ribose => D-Ribose 5-phosphate. ADP-ribose + H2O <=> AMP + D-Ribose 5-phosphate (R01054, EC 3.6.1.13, 3.6.1.-). Catalysed by ADP-ribose diphosphatase: E4Z98_06105.
alpha-D-Ribose 1-phosphate <=> D-Ribose 5-phosphate (R01057, EC 5.4.2.7). Catalysed by phosphopentomutase: E4Z98_05885.
dIDP <=> dITP. ATP + dIDP <=> ADP + dITP (R03530, EC 2.7.4.6). Catalysed by nucleoside-diphosphate kinase: E4Z98_03675.
2',3'-Cyclic AMP => 3'-AMP. 2',3'-Cyclic AMP + H2O <=> 3'-AMP (R03537, EC 3.1.4.16). Catalysed by 2',3'-cyclic-nucleotide 2'-phosphodiesterase / 3'-nucleotidase: E4Z98_00510; 2',3'-cyclic-nucleotide 2'-phosphodiesterase: E4Z98_08555.
3'-AMP => Adenosine. 3'-AMP + H2O <=> Adenosine + Orthophosphate (R01562, EC 3.1.3.6). Catalysed by 2',3'-cyclic-nucleotide 2'-phosphodiesterase / 3'-nucleotidase: E4Z98_00510.
2',3'-Cyclic GMP => Guanosine 3'-phosphate. 2',3'-Cyclic GMP + H2O <=> Guanosine 3'-phosphate (R05135, EC 3.1.4.16). Catalysed by 2',3'-cyclic-nucleotide 2'-phosphodiesterase / 3'-nucleotidase: E4Z98_00510; 2',3'-cyclic-nucleotide 2'-phosphodiesterase: E4Z98_08555.
Guanosine 3'-phosphate => Guanosine. Guanosine 3'-phosphate + H2O <=> Guanosine + Orthophosphate (R02148, EC 3.1.3.6). Catalysed by 2',3'-cyclic-nucleotide 2'-phosphodiesterase / 3'-nucleotidase: E4Z98_00510.

The pathway described above: Purine metabolism - Vagococcus xieshaowenii
KEGG pathway vac00230
Class: Metabolism > Nucleotide metabolism

Modules complete in this genome:
De novo purine biosynthesis, PRPP + glutamine => IMP (M00048)
Deoxyribonucleotide biosynthesis, ADP/GDP/CDP/UDP => dATP/dGTP/dCTP/dUTP (M00053)
